Pathway: Carbon fixation in photosynthetic organisms - Fusobacterium mortiferum
KEGG pathway fmo00710
Organism: Fusobacterium mortiferum (Prokaryotes > Bacteria > Fusobacteriota > Fusobacterium)
Projected from a reference pathway through KEGG orthologs, so not all of it need apply to this organism.
Class: Metabolism > Energy metabolism

Reductive pentose phosphate cycle (Calvin cycle) (module M00165, partly present):
Step 1: CO2 + D-Ribulose 1,5-bisphosphate => 3-Phospho-D-glycerate. Reaction R00024. No gene is listed for this step.
Step 2: 3-Phospho-D-glycerate => 3-Phospho-D-glyceroyl phosphate. ATP + 3-Phospho-D-glycerate <=> ADP + 3-Phospho-D-glyceroyl phosphate (R01512, EC 2.7.2.3). Catalysed by phosphoglycerate kinase: pgk (C4N19_02470).
Step 3: 3-Phospho-D-glyceroyl phosphate => D-Glyceraldehyde 3-phosphate. D-Glyceraldehyde 3-phosphate + Orthophosphate + NAD+ <=> 3-Phospho-D-glyceroyl phosphate + NADH + H+ (R01061, EC 1.2.1.12). Catalysed by glyceraldehyde 3-phosphate dehydrogenase (phosphorylating): gap (C4N19_02475).
Step 4: D-Glyceraldehyde 3-phosphate <=> Glycerone phosphate (R01015, EC 5.3.1.1). Catalysed by triosephosphate isomerase (TIM): C4N19_04575.
Step 5: D-Glyceraldehyde 3-phosphate + Glycerone phosphate => D-Fructose 1,6-bisphosphate. D-Fructose 1,6-bisphosphate <=> Glycerone phosphate + D-Glyceraldehyde 3-phosphate (R01068, EC 4.1.2.13). Catalysed by fructose-bisphosphate aldolase, class II: C4N19_04460, fba (C4N19_08125), C4N19_11285.
Step 6: D-Fructose 1,6-bisphosphate => D-Fructose 6-phosphate. D-Fructose 1,6-bisphosphate + H2O <=> D-Fructose 6-phosphate + Orthophosphate (R00762, EC 3.1.3.11). Catalysed by fructose-1,6-bisphosphatase II: glpX (C4N19_00060); fructose-1,6-bisphosphatase III: C4N19_08680.
Step 7: D-Fructose 6-phosphate + D-Glyceraldehyde 3-phosphate <=> D-Erythrose 4-phosphate + D-Xylulose 5-phosphate (R01067, EC 2.2.1.1). Catalysed by transketolase: C4N19_03750, C4N19_03755, C4N19_05795, C4N19_05800.
Step 8: D-Erythrose 4-phosphate + Glycerone phosphate => Sedoheptulose 1,7-bisphosphate. Sedoheptulose 1,7-bisphosphate <=> Glycerone phosphate + D-Erythrose 4-phosphate (R01829, EC 4.1.2.13). Catalysed by fructose-bisphosphate aldolase, class II: C4N19_04460, fba, C4N19_11285.
Step 9: From the product of step 7: D-Erythrose 4-phosphate + D-Fructose 6-phosphate => Sedoheptulose 7-phosphate + D-Glyceraldehyde 3-phosphate. Sedoheptulose 7-phosphate + D-Glyceraldehyde 3-phosphate <=> D-Erythrose 4-phosphate + D-Fructose 6-phosphate (R08575, EC 2.2.1.2). Catalysed by transaldolase: fsa (C4N19_05805).
Step 10: From the product of step 8: Sedoheptulose 1,7-bisphosphate => Sedoheptulose 7-phosphate. Reaction R01845. No gene is listed for this step.
Step 11: Sedoheptulose 7-phosphate + D-Glyceraldehyde 3-phosphate <=> D-Ribose 5-phosphate + D-Xylulose 5-phosphate (R01641, EC 2.2.1.1). Catalysed by transketolase: C4N19_03750, C4N19_03755, C4N19_05795, C4N19_05800.
Step 12: D-Ribose 5-phosphate <=> D-Ribulose 5-phosphate (R01056, EC 5.3.1.6). Catalysed by ribose 5-phosphate isomerase B: rpiB (C4N19_08280).
Step 13: From the product of step 11: D-Xylulose 5-phosphate => D-Ribulose 5-phosphate. D-Ribulose 5-phosphate <=> D-Xylulose 5-phosphate (R01529, EC 5.1.3.1). Catalysed by ribulose-phosphate 3-epimerase: C4N19_10935.
Step 14: D-Ribulose 5-phosphate => D-Ribulose 1,5-bisphosphate. Reaction R01523. No gene is listed for this step.

Further reactions:
- Pyruvate => Phosphoenolpyruvate. ATP + Pyruvate + Orthophosphate <=> AMP + Phosphoenolpyruvate + Diphosphate (R00206, EC 2.7.9.1). Catalysed by pyruvate, orthophosphate dikinase: C4N19_08675.
